Carbohydrate-active enzymes of one genome, by CAZy family (locus or protein name [GenBank protein]).
Glycoside Hydrolases (GH) in 10 proteins; GlycosylTransferases (GT) in 28 proteins; Carbohydrate Esterases (CE) in 2 proteins; Carbohydrate-Binding Modules (CBM) in 4 proteins

GH3 (1): ACPT8R_00175 (NagZ) [XRO29092.1]
GH23 (3): ACPT8R_00575 [XRO29168.1]; ACPT8R_02795 (MltF) [XRO29578.1]; ACPT8R_01000 (MltC) [XRO29247.1]
GH24 (1): ACPT8R_05395 [XRO28427.1]
GH31 (1): ACPT8R_04460 [XRO29853.1]
GH77 (1): ACPT8R_06395 (MalQ) [XRO28603.1]
GH102 (1): ACPT8R_03815 (MltA) [XRO29759.1]
GT2 (4): ACPT8R_08745 [XRO29025.1]; ACPT8R_01660 [XRO29371.1]; ACPT8R_07245 (LsgE) [XRO28752.1]; ACPT8R_07240 (LsgF) [XRO28751.1]
GT4 (2): ACPT8R_07255 (LsgC) [XRO28754.1]; ACPT8R_02150 [XRO29455.1]
GT5 (1): ACPT8R_06415 (GlgA) [XRO28607.1]
GT8 (1): ACPT8R_03050 [XRO29882.1]
GT9 (3): ACPT8R_08275 (WaaF) [XRO28945.1]; ACPT8R_03065 [XRO29623.1]; ACPT8R_01440 [XRO29328.1]
GT19 (1): ACPT8R_08490 (LpxB) [XRO28986.1]
GT25 (4): ACPT8R_02155 [XRO29456.1]; ACPT8R_02140 [XRO29453.1]; ACPT8R_00895 [XRO29231.1]; ACPT8R_07250 (LsgD) [XRO28753.1]
GT28 (1): ACPT8R_04770 (MurG) [XRO28318.1]
GT30 (1): ACPT8R_01665 (WaaA) [XRO29372.1]
GT35 (1): ACPT8R_06420 [XRO28608.1]
GT41 (1): ACPT8R_06390 [XRO29900.1]
GT42 (1): ACPT8R_02755 [XRO29570.1]
GT51 (3): ACPT8R_00565 (MtgA) [XRO29166.1]; ACPT8R_02925 [XRO29602.1]; ACPT8R_05245 (MrcB) [XRO28403.1]
GT52 (1): ACPT8R_07260 (LsgB) [XRO28755.1]
GT107+GT107 (1): ACPT8R_08735 [XRO29023.1]
GT119 (2): ACPT8R_04765 (FtsW) [XRO28317.1]; ACPT8R_04580 (RodA) [XRO28281.1]
CE9 (1): ACPT8R_07960 (NagA) [XRO28884.1]
CE11 (1): ACPT8R_04800 (LpxC) [XRO28324.1]
CBM48+GH13 (2): ACPT8R_06400 (GlgB) [XRO28604.1]; ACPT8R_06405 (GlgX) [XRO28605.1]
CBM50 (1): ACPT8R_01185 (NlpD) [XRO29283.1]
CBM50+CBM50 (1): ACPT8R_04395 [XRO29840.1]

Together, these records describe Haemophilus sp. HN_Hi11.